Intrinsic Pathway for Apoptosis

Organism: Gallus gallus
Source: Reactome R-GGA-109606; GO: intrinsic apoptotic signaling pathway (GO:0097193)

Inferred computationally, by protein orthology, from the curated human pathway; names of forms and residue numbers follow that pathway's proteins.

References, PMID: 15077149, 11711427, 14561771, 14634621, 12042762

Part of: Apoptosis
Contains the pathways:
- Activation of BID and translocation to mitochondria
- Apoptotic factor-mediated response
- Activation of BH3-only proteins
- Activation and oligomerization of BAK protein
- BH3-only proteins associate with and inactivate anti-apoptotic BCL-2 members

Genes (sub-pathways included) (27): A0A8V0ZUL9, APAF1, APIP, AVEN, BAK1, BCL2, BCL2L1, BID, BIRC8, BMF, CARD8, CASP3, CASP7, CASP8, CASP9, CYC, DFNA5, DIABLO, DYL2, DYNLL2, GSDMA, MAPK3, MAPK8, MEI1, NMT1, PMAIP1, SEPTIN4